NAD biosynthesis in Acinetobacter baumannii ATCC 17978-VU

Genome GCF_001593425.2 (Gammaproteobacteria); 7 of 9 orthologous groups present.

- NadB, Aspartate oxidase (COG0029; EC 1.4.3.16): AUO97_RS01530 (WP_000367540.1, 547 aa)
- NadA, Quinolinate synthase (COG0379; EC 2.5.1.72): AUO97_RS10740 (WP_001278264.1, 354 aa)
- NadC, Nicotinate-nucleotide pyrophosphorylase (COG0157; EC 2.4.2.19): AUO97_RS06990 (WP_000026927.1, 281 aa)
- PncB, Nicotinate phosphoribosyltransferase (COG1488; EC 6.3.4.21): AUO97_RS07835 (WP_000074557.1, 404 aa), AUO97_RS16725 (WP_000152970.1, 497 aa)
- NadE, NAD+ synthase (COG0171; EC 6.3.1.5): AUO97_RS11495 (WP_000834616.1, 541 aa)
- NadR, Nicotinamide mononucleotide adenylyltransferase (COG1056; EC 2.7.7.1): AUO97_RS01625 (WP_001991184.1, 196 aa)
- PncC, Nicotinamide mononucleotide deamidase (COG1546; EC 3.5.1.42): AUO97_RS13335 (WP_000941316.1, 162 aa), AUO97_RS14440 (WP_000482091.1, 159 aa)
Not found in this genome: NadD (COG1057), NadR3 (COG3172)
